Nutrient uptake > nitrogen assimilation > systemic nitrogen signalling > CEP-receptor kinase (CEPR)
Triticum turgidum, MapMan bin assignment (PLAZA 5.0)

Identifier: 25.1.1.2
Parent bin: Nutrient uptake > nitrogen assimilation > systemic nitrogen signalling

Genes assigned to this bin (2):
- TRITD4Bv1G032890
- TRITD4Av1G167290
